A6HQF2
Organism: Rattus norvegicus (translated from human by orthology)
Identifier: A6HQF2

Regulation collected from pathway and interaction resources:
- Myc (Myc proto-oncogene protein) inhibits A6HQF2 [SPIKE; PMID 17093053]
- Foxp3 regulates transcription of A6HQF2 [HTRIdb; PMID 20554955]
- Binding partners, no direction known: Hras [HPRD, InnateDB; PMID 12732644]; Stk3 [HINT, HuRI, IntAct; PMID 20920251, 24255178, 24366813, 32707033, 33961781, 25416956, 32296183]; Stk4 [HINT, IntAct; PMID 20562859, 20920251, 24255178, 24366813, 33961781, 35271311]